Target: Ahdc1
Organism: Rattus norvegicus (translated from human by orthology)
Evidence: text mining, prediction, high-throughput screens or automatic expansion of pathway diagrams; not curated as such by hand
Identifier: D4A5R3

Text-mined or predicted regulation:
E2f4 regulates transcription of Ahdc1 [PAZAR, DoRothEA confidence D; PMID 21247883]
Transcription factors without a cited paper, each regulates transcription of Ahdc1: A0A8I5ZMQ8, Epas1, Ets1, Prdm14, Tfap2c [PAZAR, ReMap, DoRothEA confidence B]; A0A8I5ZW83, A0A8I6AMA1, A0A8I6GBK7, A6HRJ3, A6HTZ6, A6I0N3, A6JL60, A6K2T4, A6K4S7, Ascl1, Atf7, Cebpd, Creb1, Crem, Ebf1, Esrra, Fli1, Fosl1, Fosl2, Foxk2, Grhl2, Hnf4g, Hsf1, Ikzf1, Jun, Jund, Kdm5b, Klf1, Max, Mxi1, Myc, Mynn, Myod1, Neurod1, Nfe2l2, Nr2f2, Nr2f6, Nr4a1, Pknox1, Q6MG87, Runx1, Six5, Snai2, Sp1, Sp4, Tcf12, Tead4, Tfdp1, Thap1, Twist1, Yy1, Zc3h8, Zeb1, Zfp1007l1, Zfp273l-ps1, Zfp658, Zkscan1, Znf143, Znf740 [ReMap, DoRothEA confidence D]; A6IXY6, Rad21 [ENCODE-proximal]; A6JCE7, Tcf3, Zbtb7a [ARACNe-GTEx, ReMap, DoRothEA confidence C]; Egr1 [HOCOMOCO, PAZAR, ReMap, DoRothEA confidence B]; Esr1, Fos, Foxa1, Foxp1, Hnf4a [PAZAR, DoRothEA confidence D]; Maz, Nr2f1 [HOCOMOCO, ReMap, DoRothEA confidence C]; Tp63 [JASPAR, ReMap, DoRothEA confidence C]